Protein export - Corallococcus exiguus
KEGG pathway cexi03060
Organism: Corallococcus exiguus (Prokaryotes > Bacteria > Myxococcota > Corallococcus)
Derived from the reference map by orthology, which does not show that the pathway is active here.
Class: Genetic Information Processing > Folding, sorting and degradation

## Genes
* secY (ACN6A2_01590): (GenBank) preprotein translocase subunit SecY [K03076]
* secE (ACN6A2_33620): (GenBank) preprotein translocase subunit SecE [K03073]
* secG (ACN6A2_32330): (GenBank) preprotein translocase subunit SecG [K03075]
* secD (ACN6A2_03170): (GenBank) protein translocase subunit SecD [K03072]
* secF (ACN6A2_03165): (GenBank) protein translocase subunit SecF [K03074]
* yajC (ACN6A2_03175): (GenBank) preprotein translocase subunit YajC [K03210]
* yidC (ACN6A2_17560): (GenBank) membrane protein insertase YidC [K03217]
* secA (ACN6A2_05940): (GenBank) preprotein translocase subunit SecA [K03070; EC 7.4.2.8]
* ffh (ACN6A2_04120): (GenBank) signal recognition particle protein [K03106; EC 3.6.5.4]
* ftsY (ACN6A2_27085): (GenBank) signal recognition particle-docking protein FtsY [K03110]
* ACN6A2_37180: ArsA family ATPase [K01551; EC 7.3.2.7, 7.3.-.-]
* tatB (ACN6A2_25970): (GenBank) Sec-independent protein translocase protein TatB [K03116]
* ACN6A2_26530: twin-arginine translocase TatA/TatE family subunit [K03116]
* ACN6A2_32925: twin-arginine translocase TatA/TatE family subunit [K03116]
* tatC (ACN6A2_25975): (GenBank) twin-arginine translocase subunit TatC [K03118]
* lepB (ACN6A2_40175): (GenBank) signal peptidase I [K03100; EC 3.4.21.89]
* lspA (ACN6A2_20035): (GenBank) signal peptidase II [K03101; EC 3.4.23.36]
* lspA (ACN6A2_20040): (GenBank) signal peptidase II [K03101; EC 3.4.23.36]
